Organism: Octodon degus. Proteins placed by automatic annotation (unreviewed entries).

Sub-pathway: D-glyceraldehyde 3-phosphate and glycerone phosphate from D-glucose
Step 1 of 4: hexokinase (EC 2.7.1.1); glucokinase (EC 2.7.1.2). Genes: Hk1 (A0A6P3EH91), Hkdc1 (A0A6P6F463)
  D-glucose + ATP = D-glucose 6-phosphate + ADP + H(+) [RHEA:17825]
  a D-hexose + ATP = a D-hexose 6-phosphate + ADP + H(+) [RHEA:22740]
Step 1 of 4: hexokinase (EC 2.7.1.1); glucokinase (EC 2.7.1.2). Genes: Hk3 (A0A6P3F9C0), Hk2 (A0A6P3FC68)
  D-glucose + ATP = D-glucose 6-phosphate + ADP + H(+) [RHEA:17825]
  a D-hexose + ATP = a D-hexose 6-phosphate + ADP + H(+) [RHEA:22740]
  D-fructose + ATP = D-fructose 6-phosphate + ADP + H(+) [RHEA:16125]
Step 1 of 4: hexokinase (EC 2.7.1.1); glucokinase (EC 2.7.1.2); mannokinase (EC 2.7.1.7). Genes: Gck (A0A6P3F6S3)
  D-glucose + ATP = D-glucose 6-phosphate + ADP + H(+) [RHEA:17825]
  a D-hexose + ATP = a D-hexose 6-phosphate + ADP + H(+) [RHEA:22740]
  D-fructose + ATP = D-fructose 6-phosphate + ADP + H(+) [RHEA:16125]
  D-mannose + ATP = D-mannose 6-phosphate + ADP + H(+) [RHEA:11028]
Step 2 of 4: glucose-6-phosphate isomerase (EC 5.3.1.9). Genes: Gpi (A0A6P3FFP7)
  alpha-D-glucose 6-phosphate = beta-D-fructose 6-phosphate [RHEA:11816]
Step 3 of 4: 6-phosphofructokinase (EC 2.7.1.11). Genes: Pfkl (A0A6P3F710), Pfkm (A0A6P3FJ37), Pfkp (A0A6P3VDL3)
  beta-D-fructose 6-phosphate + ATP = beta-D-fructose 1,6-bisphosphate + ADP + H(+) [RHEA:16109]
Step 4 of 4: fructose-bisphosphate aldolase (EC 4.1.2.13). Genes: Aldoc (A0A6P3EZM6), Aldoa (A0A6P6DZE1), Aldob (A0A6P6F235)
  beta-D-fructose 1,6-bisphosphate = D-glyceraldehyde 3-phosphate + dihydroxyacetone phosphate [RHEA:14729]

Sub-pathway: D-glyceraldehyde 3-phosphate from glycerone phosphate
Step 1 of 1: triose-phosphate isomerase (EC 5.3.1.1); methylglyoxal synthase (EC 4.2.3.3). Genes: Tpi1 (A0A6P3FS79)
  D-glyceraldehyde 3-phosphate = dihydroxyacetone phosphate [RHEA:18585]
  dihydroxyacetone phosphate = methylglyoxal + phosphate [RHEA:17937]

Sub-pathway: pyruvate from D-glyceraldehyde 3-phosphate
Step 1 of 5: glyceraldehyde-3-phosphate dehydrogenase (phosphorylating) (EC 1.2.1.12); glyceraldehyde-3-phosphate dehydrogenase (NAD(P)(+)) (phosphorylating) (EC 1.2.1.59). Genes: Gapdhs (A0A6P3F1R0)
  D-glyceraldehyde 3-phosphate + phosphate + NAD(+) = (2R)-3-phospho-glyceroyl phosphate + NADH + H(+) [RHEA:10300]
Step 1 of 5: glyceraldehyde-3-phosphate dehydrogenase (phosphorylating) (EC 1.2.1.12); glyceraldehyde-3-phosphate dehydrogenase (NAD(P)(+)) (phosphorylating) (EC 1.2.1.59). Genes: LOC101584551 (A0A6P3EWN6), LOC101578325 (A0A6P3EYG9), LOC101575916 (A0A6P3FCR7), Gapdh (A0A6P3FD80), LOC105740991 (A0A6P3V8E5), LOC101578747 (A0A6P3VA85), LOC105743360 (A0A6P3VCN4), LOC101560820 (A0A6P3VDP9), LOC101582026 (A0A6P6DLF3)
  D-glyceraldehyde 3-phosphate + phosphate + NAD(+) = (2R)-3-phospho-glyceroyl phosphate + NADH + H(+) [RHEA:10300]
  S-nitroso-L-cysteinyl-[GAPDH] + L-cysteinyl-[protein] = L-cysteinyl-[GAPDH] + S-nitroso-L-cysteinyl-[protein] [RHEA:66684]
Step 2 of 5: phosphoglycerate kinase (EC 2.7.2.3). Genes: Pgk2 (A0A6P3EN56)
  (2R)-3-phosphoglycerate + ATP = (2R)-3-phospho-glyceroyl phosphate + ADP [RHEA:14801]
Step 2 of 5: phosphoglycerate kinase (EC 2.7.2.3); non-specific serine/threonine protein kinase (EC 2.7.11.1). Genes: Pgk1 (A0A6P3FVY4)
  (2R)-3-phosphoglycerate + ATP = (2R)-3-phospho-glyceroyl phosphate + ADP [RHEA:14801]
  L-seryl-[protein] + ATP = O-phospho-L-seryl-[protein] + ADP + H(+) [RHEA:17989]
Step 4 of 5: phosphopyruvate hydratase (EC 4.2.1.11). Genes: Eno3 (A0A6P3F446), LOC101579254 (A0A6P3FS98), LOC105743451 (A0A6P3VD60), Eno1 (A0A6P6D5E7), Eno4 (A0A6P6DXH2)
  (2R)-2-phosphoglycerate = phosphoenolpyruvate + H2O [RHEA:10164]
Step 5 of 5: pyruvate kinase (EC 2.7.1.40); non-specific protein-tyrosine kinase (EC 2.7.10.2); non-specific serine/threonine protein kinase (EC 2.7.11.1). Genes: Pklr (A0A6P6EB43)
  pyruvate + ATP = phosphoenolpyruvate + ADP + H(+) [RHEA:18157]
  L-tyrosyl-[protein] + ATP = O-phospho-L-tyrosyl-[protein] + ADP + H(+) [RHEA:10596]
  L-threonyl-[protein] + ATP = O-phospho-L-threonyl-[protein] + ADP + H(+) [RHEA:46608]
Step 5 of 5: pyruvate kinase (EC 2.7.1.40); non-specific serine/threonine protein kinase (EC 2.7.11.1); non-specific protein-tyrosine kinase (EC 2.7.10.2). Genes: Pkm (A0A6P3EQA1), LOC101565214 (A0A6P3FW83)
  pyruvate + ATP = phosphoenolpyruvate + ADP + H(+) [RHEA:18157]
  L-threonyl-[protein] + ATP = O-phospho-L-threonyl-[protein] + ADP + H(+) [RHEA:46608]
  L-tyrosyl-[protein] + ATP = O-phospho-L-tyrosyl-[protein] + ADP + H(+) [RHEA:10596]

Not placed at a step:
Other members. Genes: Eno2 (A0A6P3FR55), LOC111815987 (A0A6P6E754)

Pathway: glycolysis (carbohydrate degradation) in Octodon degus.
